Phosphate and sulfur in Variovorax soli NBRC 106424
Subsystem of EMBL GEMs Variovorax soli NBRC 106424, a genome-scale metabolic model of Variovorax soli NBRC 106424. It holds 7 reactions and 1 gene.
The model file names no subsystems; reactions are grouped by the subsystem or pathway that their identifiers have in BiGG, VMH, KEGG or MetaCyc, so a group may be only a fragment of its pathway.

- O2 + Ethanesulfonate + Flavin mononucleotide reduced -> Acetaldehyde + FMN + H+ + H2O + Sulfite in the cytosol. FMN dependent monooxygenase  ethanesulfonate, encoded by WP_068640039.1.
- Methanesulfonate + O2 + Flavin mononucleotide reduced -> Formaldehyde + FMN + H+ + H2O + Sulfite in the cytosol. FmnRD dependent monooxygenase  methanesulfonate, encoded by WP_068640039.1.
- O2 + Butanesulfonate + Flavin mononucleotide reduced -> Butanal + FMN + H+ + H2O + Sulfite in the cytosol. FMN dependent monooxygenase  butanesulfonate, encoded by WP_068640039.1.
- O2 + Flavin mononucleotide reduced + Hexanesulfonate -> FMN + H+ + H2O + Sulfite + Hexanal in the cytosol. FMN dependent monooxygenase  hexanesulfonate, encoded by WP_068640039.1.
- O2 + Taurine + Flavin mononucleotide reduced -> FMN + H+ + H2O + Sulfite + Aminoacetaldehyde in the cytosol. FMN dependent monooxygenase  taurine, encoded by WP_068640039.1.
- O2 + Flavin mononucleotide reduced + Sulfoacetate -> FMN + Glyoxylate + H+ + H2O + Sulfite in the cytosol. FMN dependent monooxygenase  sulfoacetate, encoded by WP_068640039.1.
- O2 + Flavin mononucleotide reduced + Isethionate -> FMN + Glycolaldehyde + H+ + H2O + Sulfite in the cytosol. FMN dependent monooxygenase  isethionate, encoded by WP_068640039.1.